Protein modification > phosphorylation > CMGC protein kinase superfamily > CDK protein kinase families > protein kinase (CDKE/CDK8)
Durio zibethinus, MapMan bin assignment (PLAZA 5.0)

Identifier: 18.4.3.1.5
Parent bin: Protein modification > phosphorylation > CMGC protein kinase superfamily > CDK protein kinase families

Genes assigned to this bin (2):
- Duzib084G0398
- Duzib205G1637
